# Methanocaldococcus infernus ME

Carbohydrate-active enzymes of this genome, by CAZy family (locus or protein name [GenBank protein]).
Taxonomy ID: 573063
Lineage: cellular organisms; Archaea; Methanobacteriati; Methanobacteriota; Methanomada group; Methanococci; Methanococcales; Methanocaldococcaceae; Methanocaldococcus; Methanocaldococcus infernus
Glycoside Hydrolases (GH) in 2 proteins; GlycosylTransferases (GT) in 13 proteins

GH15 (1): Metin_0911 [ADG13575.1]
GH57 (1): Metin_0910 [ADG13574.1]
GT1 (1): Metin_0574 (fragment) [ADG13244.1]
GT2 (4): Metin_0396 [ADG13066.1]; Metin_1233 [ADG13886.1]; Metin_0407 [ADG13077.1]; Metin_1465 [ADG14110.1]
GT4 (5): Metin_0048 [ADG12720.1]; Metin_0252 [ADG12922.1]; Metin_1454 [ADG14102.1]; Metin_1464 [ADG14109.1]; Metin_1462 [ADG14108.1]
GT5 (1): Metin_0229 [ADG12900.1]
GT35 (1): Metin_0529 [ADG13199.1]
GT66 (1): Metin_1222 [ADG13875.1]